Disease: Aneurysm
Species: Mus musculus
Database: Rat Genome Database disease ontology annotations
Description: Pathological outpouching or sac-like dilatation in the wall of any blood vessel (ARTERIES or VEINS) or the heart (HEART ANEURYSM). It indicates a thin and weakened area in the wall which may later rupture. Aneurysms are classified by location, etiology, or other characteristics.
Identifier: DOID:9001665
Synonyms: Aneurysms; Fusiform Aneurysm; Saccular Aneurysm
Parent terms: is a vascular disease
Child terms with annotated genes: intracranial aneurysm (42); aortic aneurysm (149); Ruptured Aneurysm (7); Retinal Arterial Macroaneurysm (1); Dissecting Aneurysm (17); heart aneurysm (6)
Evidence codes: ISO sequence orthology

Genes annotated directly (11):
- Nox4 (NADPH oxidase 4): ISO PMID:19620512
- Col5a2 (collagen, type V, alpha 2): ISO from ClinVar PMID:28492532
- Spp1 (secreted phosphoprotein 1): ISO PMID:11567232
- Il6 (interleukin 6): ISO from CTD PMID:34796763
- Myh11 (myosin, heavy polypeptide 11, smooth muscle): ISO from ClinVar
- Col3a1 (collagen, type III, alpha 1): ISO PMID:2349939
- Fbn1 (fibrillin 1): ISO from ClinVar PMID:12161601
- Col5a1 (collagen, type V, alpha 1): ISO from ClinVar
- Mmp1b (matrix metallopeptidase 1b (interstitial collagenase)): ISO from CTD PMID:21742783
- Slc2a10 (solute carrier family 2 (facilitated glucose transporter), member 10): ISO from ClinVar PMID:17935213
- Mbl2 (mannose-binding lectin (protein C) 2): ISO PMID:16385529

Further genes annotated to more specific terms (174):
Adam10, Asxl3, Plau, Mmp13, H2-Eb1, Casp3, Col1a2, Gatm, Myh9, Apoe, Defb30, Timp2, Cbs, Mir145a, Ifng, Edn2, H2-Aa, Ptgs2, Blk, Slc19a1, Ctss, Ptpn11, Braf, Smad3, Tgfbr2,
Kmt2d, Asph, Myocd, Itgam, Miat, Il1b, Col22a1, Mmp12, Defb42, Nono, Pkd2, Bcl2, Parp1, Hdac4, Timp3, Ski, Nde1, Vegfa, Postn, Npr1, Nos2, Agt, Thsd1, Abca3, Bmerb1,
Igfbp7, Med12, Smad2, Sort1, Nnmt, Gata4, Adamtsl2, Jag1, Gata5, Crp, P2ry12, Ehf, Flna, Fmnl2, Pla2g7, Mmp9, Adipoq, Ccl2, Tbc1d2, Aoc3, Csf2, Dab2ip, Ager, Mtrr, Edn1,
Cxcr3, Cst3, Tnf, Sod2, Mat2a, Mthfr, Acox1, Serpine1, Robo4, Mtr, Mir363, Folh1, Nos1, Ptger4, Mir140, Col11a1, Cxcl10, Klf15, Mfap5, Ahcy, Cav1, Mir143, Ccn1, Sox17, Fto,
Itpkc, Fasl, Efemp2, ZNF782, Tgfb2, Tmpo, Cxcl9, Foxe3, Il4, Ctsb, Eln, Adam17, Gpx1, Smad4, Ildr1, Arih1, Gja1, Col1a1, Neil2, Timp4, Adnp, Plod1, Mitf, Dapk1, Ace,
Sell, Itgav, Klf5, Vwf, Ace2, Sptbn1, Mmp2, Mmp1a, Mmp8, Ctsk, Fbn2, Ftl1, Sptlc1, Vcan, Agtr1a, Vkorc1, Mmp14, Kng1, Tgfb3, Prkg1, Hmox1, Atp7a, Mapk8, Mylk, Mmp3,
Tsc1, Il10, Mthfd1, Ncf1, Timp1, Pkd1, Lox, Pon1, Notch1, Smad6, Tgfbr1, Tyms, Gpx3, Thsd4, Nr1h3, Eng, Ezh2, Alox5, Nos3, Acta2, Col6a3, Cep20, Adm, Srfbp1
